D-glucarate degradation in Phyllobacterium phragmitis

Class: Carbohydrate acid metabolism. Proteins placed by automatic annotation (unreviewed entries).

Sub-pathway: 2,5-dioxopentanoate from D-glucarate
Step 2 of 2: 5-dehydro-4-deoxyglucarate dehydratase (EC 4.2.1.41). Genes: kdgD (C5748_24400, A0A2S9IK36), kdgD (C5748_19465, A0A2S9IMV2)
  5-dehydro-4-deoxy-D-glucarate + H(+) = 2,5-dioxopentanoate + CO2 + H2O [RHEA:24608]
